RNA biosynthesis > RNA polymerase II-dependent transcription > transcription co-activation > MEDIATOR complex > head module > component MED11
Solanum tuberosum, MapMan bin assignment (PLAZA 5.0)

Identifier: 15.3.4.4.1.3
Parent bin: RNA biosynthesis > RNA polymerase II-dependent transcription > transcription co-activation > MEDIATOR complex > head module

Genes assigned to this bin (1):
- LOC102599143 (mediator of RNA polymerase II transcription subunit 11)
